L-homocysteine biosynthesis in Jiella pacifica

Class: Amino-acid biosynthesis. Proteins placed by automatic annotation (unreviewed entries).

Sub-pathway: L-homocysteine from S-adenosyl-L-homocysteine
Step 1 of 1: adenosylhomocysteinase (EC 3.13.2.1). Genes: ahcY (GTK09_01025, A0A6N9T1T8)
  S-adenosyl-L-homocysteine + H2O = L-homocysteine + adenosine [RHEA:21708]
